Pathway: Longevity regulating pathway - multiple species - Coccinella septempunctata (seven-spotted ladybird)
KEGG pathway cset04213
Organism: Coccinella septempunctata (seven-spotted ladybird) (Eukaryotes > Animals > Insects > Coleoptera)
The steps and any description are KEGG's general ones. This genome's genes are matched to them by orthology.
Class: Organismal Systems > Aging

## Interactions and regulation (reference wiring, genes placed by orthology)
  Key: -> activation, -| inhibition, => induced expression, =| repressed expression, --- binding, -+- dissociation, ..> indirect effect, -/- lost interaction, ... state change.
  123309733 [INS]/123309734 [INS]/123317986 [INS] -> 123322429 [INSR]
  123322429 [INSR] -> chico
  chico -> Pi3K92E/123321433 [PIK3R1_2_3]/123315220 [PIK3R1_2_3]
  Pi3K92E/123321433 [PIK3R1_2_3]/123315220 [PIK3R1_2_3] -> Phosphatidylinositol-3,4,5-trisphosphate
  Phosphatidylinositol-3,4,5-trisphosphate -> 123309131 [AKT]
  123309131 [AKT] -> Adcy2 group (Adcy2, Ac3, Adcy8, Ac13E, 123312770 [ADCY1], 123314494 [ADCY2])
  123309131 [AKT] -| 123314793 [FOXO3] (phosphorylation)
  123309131 [AKT] -> Tor/raptor (phosphorylation)
  123309131 [AKT] -> AMPKalpha/alc (indirect effect)
  Adcy2 group -> 3',5'-Cyclic AMP
  3',5'-Cyclic AMP -> Pka-C1/123312329 [PKA]/123319410 [PKA]
  Pka-C1/123312329 [PKA]/123319410 [PKA] -| 123314793 [FOXO3] (phosphorylation)
  123314793 [FOXO3] => Sod2; 123315790 [katE] group (123315790 [katE], 123315791 [katE], 123309236 [katE], 123309251 [katE]); Atg5
  AMPKalpha/alc -| Tor/raptor
  Tor/raptor -> S6k (phosphorylation)
  123310475 [IGF1R]/123310848 [IGF1R] -> Ras85D
  Ras85D -> Pi3K92E/123321433 [PIK3R1_2_3]/123315220 [PIK3R1_2_3]
  Ilp7 group (Ilp7, 123309733 [INS], 123309734 [INS], 123317986 [INS]) -> 123310475 [IGF1R]/123310848 [IGF1R]
  123310475 [IGF1R]/123310848 [IGF1R] -> chico; Pi3K92E/123321433 [PIK3R1_2_3]/123315220 [PIK3R1_2_3]
  123314793 [FOXO3] => Sod2 group (Sod2, Sod1, 123312956 [SOD1], 123312957 [SOD1], 123306665 [SOD1]); l(2)efl group (l(2)efl, 123312868 [HSPA1_6_8], 123322859 [HSPA1_6_8], 123323045 [HSPA1_6_8], 123323046 [HSPA1_6_8], 123323047 [HSPA1_6_8], 123316140 [HSPA1_6_8], 123316609 [HSPA1_6_8], 123318465 [HSPA1_6_8], 123318565 [HSPA1_6_8], 123311902 [CRYAB], 123312458 [CRYAB], 123312459 [CRYAB], 123312461 [CRYAB], 123312462 [CRYAB], 123314256 [CRYAB], 123309583 [CRYAB], 123311256 [CRYAB])
  Tor/raptor -| Thor
  Thor => Sod2 group; l(2)efl group
  123322429 [INSR] -> Pi3K92E
  chico -> Pi3K92E
  Pi3K92E -> Phosphatidylinositol-3,4,5-trisphosphate
  S6k -| fkh
  fkh => Sod2; 123315790 [katE] group

## Genes
  123309733: insulin-like isoform X1 [K04526]
  123309734: bombyxin A-3-like [K04526]
  123317986: bombyxin B-10-like isoform X1 [K04526]
  123322429: insulin-like receptor isoform X1 [K04527; EC 2.7.10.1]
  123310475: insulin-like peptide receptor [K05087; EC 2.7.10.1]
  123310848: uncharacterized protein LOC123310848 [K05087; EC 2.7.10.1]
  chico (123318070): insulin receptor substrate 1 isoform X1 [K16172]
  Ras85D (123316138): ras-like protein 1 [K07827]
  Pi3K92E (123312886): phosphatidylinositol 4,5-bisphosphate 3-kinase catalytic subunit delta isoform isoform X1 [K00922; EC 2.7.1.153]
  123321433: phosphatidylinositol 3-kinase regulatory subunit alpha-like [K02649]
  123315220: phosphatidylinositol 3-kinase regulatory subunit alpha-like [K02649]
  123309131: RAC serine/threonine-protein kinase isoform X1 [K04456; EC 2.7.11.1]
  123312770: Ca(2+)/calmodulin-responsive adenylate cyclase-like isoform X1 [K08041; EC 4.6.1.1]
  123314494: adenylate cyclase type 2-like [K08042; EC 4.6.1.1]
  Adcy2 (123309201): adenylate cyclase type 2 [K08042; EC 4.6.1.1]
  Ac3 (123312147): adenylate cyclase type 3 [K08043; EC 4.6.1.1]
  Adcy8 (123310733): adenylyl cyclase 78C [K08048; EC 4.6.1.1]
  Ac13E (123308982): adenylate cyclase type 9 [K08049; EC 4.6.1.1]
  123312329: cAMP-dependent protein kinase catalytic subunit alpha-like [K04345; EC 2.7.11.11]
  Pka-C1 (123315259): cAMP-dependent protein kinase catalytic subunit 1 [K04345; EC 2.7.11.11]
  123319410: cAMP-dependent protein kinase catalytic subunit 1-like [K04345; EC 2.7.11.11]
  123314793: forkhead box protein O-like [K09408]
  Sod2 (123317573): superoxide dismutase [Mn], mitochondrial isoform X1 [K04564; EC 1.15.1.1]
  123315790: catalase-like [K03781; EC 1.11.1.6]
  123315791: catalase-like [K03781; EC 1.11.1.6]
  123309236: catalase-like [K03781; EC 1.11.1.6]
  123309251: catalase-like [K03781; EC 1.11.1.6]
  Atg5 (123318732): autophagy protein 5 [K08339]
  AMPKalpha (123306566): 5'-AMP-activated protein kinase catalytic subunit alpha-2 [K07198; EC 2.7.11.31]
  alc (123316629): 5'-AMP-activated protein kinase subunit beta-1 [K07199]
  Tor (123317008): serine/threonine-protein kinase Tor [K07203; EC 2.7.11.1]
  raptor (123316365): regulatory-associated protein of mTOR isoform X1 [K07204]
  S6k (123312924): ribosomal protein S6 kinase beta-2 [K04688; EC 2.7.11.1]
  Ilp7 (123319382): probable insulin-like peptide 7 isoform X1 [K19805]
  123312956: superoxide dismutase [Cu-Zn] 1-like [K04565; EC 1.15.1.1]
  123312957: superoxide dismutase [Cu-Zn] 5-like isoform X1 [K04565; EC 1.15.1.1]
  123306665: superoxide dismutase [Cu-Zn]-like [K04565; EC 1.15.1.1]
  Sod1 (123318425): superoxide dismutase [Cu-Zn] [K04565; EC 1.15.1.1]
  Thor (123317364): eukaryotic translation initiation factor 4E-binding protein [K18644]
  123312868: heat shock-related 70 kDa protein 2-like isoform X1 [K03283]
  123322859: heat shock protein 70 A1-like [K03283]
  123323045: heat shock protein 70 B2-like [K03283]
  123323046: heat shock protein 70 A1-like [K03283]
  123323047: heat shock protein 70 A1-like [K03283]
  123316140: heat shock 70 kDa protein cognate 4 [K03283]
  123316609: heat shock protein 68-like [K03283]
  123318465: heat shock protein 68-like [K03283]
  123318565: heat shock protein 70 B2-like [K03283]
  123311902: protein lethal(2)essential for life-like [K09542]
  123312458: protein lethal(2)essential for life-like [K09542]
  123312459: protein lethal(2)essential for life-like [K09542]
  123312461: protein lethal(2)essential for life-like [K09542]
  123312462: protein lethal(2)essential for life-like [K09542]
  123314256: alpha-crystallin B chain-like [K09542]
  l(2)efl (123308429): protein lethal(2)essential for life [K09542]
  123309583: protein lethal(2)essential for life-like [K09542]
  123311256: alpha-crystallin B chain-like [K09542]
  HDAC1 (123323056): histone deacetylase HDAC1 [K06067; EC 3.5.1.98]
  fkh (123307887): protein fork head [K08035]
  123310492: caseinolytic peptidase B protein homolog [K03695]
